Valine, leucine and isoleucine biosynthesis - Kluyvera ascorbata
KEGG pathway kas00290
Organism: Kluyvera ascorbata (Prokaryotes > Bacteria > Enterobacteria > Kluyvera)
Derived from the reference map by orthology, which does not show that the pathway is active here.
Class: Metabolism > Amino acid metabolism

[Valine/isoleucine biosynthesis, pyruvate => valine / 2-oxobutanoate => isoleucine (module M00019, complete in this genome)]
1. Pyruvate => (S)-2-Acetolactate. (S)-2-Acetolactate + CO2 <=> 2 Pyruvate (R00226, EC 2.2.1.6). Catalysed by acetolactate synthase I/II/III large subunit: KATP_00350, KATP_07690, KATP_37980, KATP_43890; acetolactate synthase I/III small subunit: ilvN (KATP_00360), ilvH (KATP_37970); acetolactate synthase II small subunit: ilvM (KATP_43880).
2. (S)-2-Acetolactate <=> 3-Hydroxy-3-methyl-2-oxobutanoic acid (R05071, EC 1.1.1.86). Catalysed by ketol-acid reductoisomerase: ilvC (KATP_43670).
3. 3-Hydroxy-3-methyl-2-oxobutanoic acid <=> (R)-2,3-Dihydroxy-3-methylbutanoate. (R)-2,3-Dihydroxy-3-methylbutanoate + NADP+ <=> 3-Hydroxy-3-methyl-2-oxobutanoic acid + NADPH + H+ (R04440, EC 1.1.1.86). Catalysed by ketol-acid reductoisomerase: ilvC.
  Alternative to steps 2-3: (S)-2-Acetolactate => (R)-2,3-Dihydroxy-3-methylbutanoate. (R)-2,3-Dihydroxy-3-methylbutanoate + NADP+ <=> (S)-2-Acetolactate + NADPH + H+ (R04439, EC 1.1.1.86). Catalysed by ketol-acid reductoisomerase: ilvC.
4. (R)-2,3-Dihydroxy-3-methylbutanoate => 3-Methyl-2-oxobutanoic acid. (R)-2,3-Dihydroxy-3-methylbutanoate <=> 3-Methyl-2-oxobutanoic acid + H2O (R04441, EC 4.2.1.9). Catalysed by dihydroxy-acid dehydratase: ilvD (KATP_43860).
5. 3-Methyl-2-oxobutanoic acid => L-Valine. L-Valine + 2-Oxoglutarate <=> 3-Methyl-2-oxobutanoic acid + L-Glutamate (R01214, EC 2.6.1.42). Catalysed by branched-chain amino acid aminotransferase: ilvE (KATP_43870).
6. New starting compound: 2-Oxobutanoate => (S)-2-Aceto-2-hydroxybutanoate. Pyruvate + 2-Oxobutanoate <=> (S)-2-Aceto-2-hydroxybutanoate + CO2 (R08648, EC 2.2.1.6). Catalysed by acetolactate synthase I/II/III large subunit: KATP_00350, KATP_07690, KATP_37980, KATP_43890; acetolactate synthase I/III small subunit: ilvN, ilvH; acetolactate synthase II small subunit: ilvM.
7. (S)-2-Aceto-2-hydroxybutanoate <=> (R)-3-Hydroxy-3-methyl-2-oxopentanoate (R05069, EC 1.1.1.86). Catalysed by ketol-acid reductoisomerase: ilvC.
8. (R)-3-Hydroxy-3-methyl-2-oxopentanoate <=> (R)-2,3-Dihydroxy-3-methylpentanoate. (R)-2,3-Dihydroxy-3-methylpentanoate + NADP+ <=> (R)-3-Hydroxy-3-methyl-2-oxopentanoate + NADPH + H+ (R05068, EC 1.1.1.86). Catalysed by ketol-acid reductoisomerase: ilvC.
9. (R)-2,3-Dihydroxy-3-methylpentanoate => (S)-3-Methyl-2-oxopentanoic acid. (R)-2,3-Dihydroxy-3-methylpentanoate <=> (S)-3-Methyl-2-oxopentanoic acid + H2O (R05070, EC 4.2.1.9). Catalysed by dihydroxy-acid dehydratase: ilvD.
10. (S)-3-Methyl-2-oxopentanoic acid => L-Isoleucine. L-Isoleucine + 2-Oxoglutarate <=> (S)-3-Methyl-2-oxopentanoic acid + L-Glutamate (R02199, EC 2.6.1.42). Catalysed by branched-chain amino acid aminotransferase: ilvE.

[Leucine biosynthesis, 2-oxoisovalerate => 2-oxoisocaproate (module M00432, complete in this genome)]
1. 3-Methyl-2-oxobutanoic acid + Acetyl-CoA => alpha-Isopropylmalate. alpha-Isopropylmalate + CoA <=> Acetyl-CoA + 3-Methyl-2-oxobutanoic acid + H2O (R01213, EC 2.3.3.13). Catalysed by 2-isopropylmalate synthase: leuA_1 (KATP_21090), leuA_2 (KATP_38000).
2. alpha-Isopropylmalate <=> (2R,3S)-3-Isopropylmalate. alpha-Isopropylmalate <=> 2-Isopropylmaleate + H2O (R03968, EC 4.2.1.33). Catalysed by 3-isopropylmalate/(R)-2-methylmalate dehydratase large subunit: leuC (KATP_38020); 3-isopropylmalate/(R)-2-methylmalate dehydratase small subunit: leuD (KATP_38030). Then: (2R,3S)-3-Isopropylmalate <=> 2-Isopropylmaleate + H2O (R04001, EC 4.2.1.33). Catalysed by 3-isopropylmalate/(R)-2-methylmalate dehydratase large subunit: leuC; 3-isopropylmalate/(R)-2-methylmalate dehydratase small subunit: leuD.
3. (2R,3S)-3-Isopropylmalate => 4-Methyl-2-oxopentanoate. (2R,3S)-3-Isopropylmalate + NAD+ <=> (2S)-2-Isopropyl-3-oxosuccinate + NADH + H+ (R04426, EC 1.1.1.85). Catalysed by 3-isopropylmalate dehydrogenase: leuB (KATP_38010). Then: 4-Methyl-2-oxopentanoate + CO2 <=> (2S)-2-Isopropyl-3-oxosuccinate (R01652). Non-enzymatic.

[Isoleucine biosynthesis, pyruvate => 2-oxobutanoate (module M00535, partly present)]
1. Pyruvate => (R)-2-Methylmalate. Reaction R07399. No gene is listed for this step.
2. (R)-2-Methylmalate => 2-Methylmaleate. (R)-2-Methylmalate <=> 2-Methylmaleate + H2O (R03896, EC 4.2.1.35). Catalysed by 3-isopropylmalate/(R)-2-methylmalate dehydratase large subunit: leuC; 3-isopropylmalate/(R)-2-methylmalate dehydratase small subunit: leuD.
3. 2-Methylmaleate => D-erythro-3-Methylmalate. 2-Methylmaleate + H2O <=> D-erythro-3-Methylmalate (R03898, EC 4.2.1.35). Catalysed by 3-isopropylmalate/(R)-2-methylmalate dehydratase large subunit: leuC; 3-isopropylmalate/(R)-2-methylmalate dehydratase small subunit: leuD.
4. D-erythro-3-Methylmalate => 2-Oxobutanoate. 2-Oxobutanoate + CO2 + NADH + H+ <=> D-erythro-3-Methylmalate + NAD+ (R00994, EC 1.1.1.85). Catalysed by 3-isopropylmalate dehydrogenase: leuB.

[Further reactions]
  L-Threonine => 2-Oxobutanoate. L-Threonine <=> 2-Oxobutanoate + Ammonia (R00996, EC 4.3.1.19). Catalysed by threonine dehydratase: tdcB (KATP_35560), ilvA (KATP_43850).
  3-Methyl-2-oxobutanoic acid <=> L-Valine. L-Valine + Pyruvate <=> 3-Methyl-2-oxobutanoic acid + L-Alanine (R01215, EC 2.6.1.66). Catalysed by valine--pyruvate aminotransferase: avtA (KATP_01800); alanine-synthesizing transaminase: KATP_13830.
  L-Leucine <=> 4-Methyl-2-oxopentanoate. L-Leucine + 2-Oxoglutarate <=> 4-Methyl-2-oxopentanoate + L-Glutamate (R01090, EC 2.6.1.42). Catalysed by branched-chain amino acid aminotransferase: ilvE.

[Compounds on the reference map, across all species]
Pyruvate; Acetyl-CoA; 2-Oxobutanoate; L-Leucine; 3-Methyl-2-oxobutanoic acid; L-Valine; L-Threonine; 4-Methyl-2-oxopentanoate; L-Isoleucine; (S)-3-Methyl-2-oxopentanoic acid; 2-Methylmaleate; alpha-Isopropylmalate; (R)-2-Methylmalate; 2-Isopropylmaleate; 3-Hydroxy-3-methyl-2-oxobutanoic acid; (2S)-2-Isopropyl-3-oxosuccinate; (R)-2,3-Dihydroxy-3-methylbutanoate; (2R,3S)-3-Isopropylmalate; (S)-2-Aceto-2-hydroxybutanoate; (R)-2,3-Dihydroxy-3-methylpentanoate; (S)-2-Acetolactate; D-erythro-3-Methylmalate; (R)-3-Hydroxy-3-methyl-2-oxopentanoate

[Modules complete in this genome]
  Valine/isoleucine biosynthesis, pyruvate => valine / 2-oxobutanoate => isoleucine (M00019)
  Isoleucine biosynthesis, threonine => 2-oxobutanoate => isoleucine (M00570)
  Leucine biosynthesis, 2-oxoisovalerate => 2-oxoisocaproate (M00432)

[Related pathways]
  Glycine, serine and threonine metabolism; Valine, leucine and isoleucine degradation; Pyruvate metabolism
